Menaquinone biosynthesis in Pyrobaculum arsenaticum

Class: Quinol/quinone metabolism. Proteins placed by automatic annotation (unreviewed entries).

Member: cyclic dehypoxanthinyl futalosine synthase (EC 1.21.98.1). Genes: mqnC (HC235_07690, A0A7L4PA30)
  dehypoxanthine futalosine + S-adenosyl-L-methionine = cyclic dehypoxanthinylfutalosinate + 5'-deoxyadenosine + L-methionine + H(+) [RHEA:33083]
Member: 5,8-dihydroxy-2-naphthoate synthase (EC 4.1.99.29). Genes: mqnD (HC235_03145, A0A7L4P7G9)
  cyclic dehypoxanthinylfutalosinate = 1,4-dihydroxy-6-naphthoate + dihydroxyacetone [RHEA:33087]
Member: chorismate dehydratase (EC 4.2.1.151). Genes: mqnA (HC235_07680, A0A7L4PBJ8)
  chorismate = 3-[(1-carboxyvinyl)-oxy]benzoate + H2O [RHEA:40051]
